Organism: Allium sativum
Source: MapMan bin assignment (PLAZA 5.0)

Genes assigned to this bin (11):
Asa6G05691, Asa5G02561, Asa6G03011, Asa4G06007, Asa5G04200, Asa1G04889, Asa1G04890, Asa6G04986, Asa4G06006, Asa3G04669, Asa6G03010

MapMan bin: Solute transport > carrier-mediated transport > BART superfamily > AEC family > auxin efflux transporter (PIN)
Identifier: 24.2.5.2.1
Parent bin: Solute transport > carrier-mediated transport > BART superfamily > AEC family
